Cofactor and Prosthetic Group Biosynthesis in Flavobacterium terrigena DSM 17934
Subsystem of EMBL GEMs Flavobacterium terrigena DSM 17934, a genome-scale metabolic model of Flavobacterium terrigena DSM 17934. It holds 100 reactions and 80 genes.
The model file names no subsystems; reactions are grouped by the subsystem or pathway that their identifiers have in BiGG, VMH, KEGG or MetaCyc, so a group may be only a fragment of its pathway.

- Chorismate + L-Glutamine -> 4-amino-4-deoxychorismate + L-Glutamate in the cytosol. 4-amino-4-deoxychorismate synthase (EC 2.6.1.85), encoded by WP_091312320.1 and WP_091314137.1.
- 4-amino-4-deoxychorismate -> 4-Aminobenzoate + H+ + Pyruvate in the cytosol. 4-aminobenzoate synthase (EC 4.1.3.38), encoded by WP_091306472.1 or WP_091310852.1.
- 4-Aminobenzoate + 6-hydroxymethyl-dihydropterin pyrophosphate -> Dihydropteroate + Diphosphate in the cytosol. Dihydropteroate synthase (EC 2.5.1.15), encoded by WP_091311976.1.
- ATP + Dihydropteroate + L-Glutamate -> ADP + 7,8-Dihydrofolate + H+ + Phosphate in the cytosol. Dihydrofolate synthase (EC 6.3.2.17), encoded by WP_091311976.1 or WP_091315633.1.
- 7,8-Dihydrofolate + H+ + Nicotinamide adenine dinucleotide phosphate - reduced <-> Nicotinamide adenine dinucleotide phosphate + 5,6,7,8-Tetrahydrofolate in the cytosol. Dihydrofolate reductase (EC 1.5.1.3), encoded by WP_091310122.1.
- Glyceraldehyde 3-phosphate + H+ + Pyruvate -> CO2 + 1-deoxy-D-xylulose 5-phosphate in the cytosol. 1-deoxy-D-xylulose 5-phosphate synthase (EC 2.2.1.7), encoded by WP_091314967.1.
- 1-deoxy-D-xylulose 5-phosphate + Nicotinamide adenine dinucleotide + O-Phospho-4-hydroxy-L-threonine -> CO2 + H+ + 2 H2O + Nicotinamide adenine dinucleotide - reduced + Pyridoxine 5'-phosphate + Phosphate in the cytosol. Pyridoxine 5'-phosphate synthase, encoded by WP_091310706.1 and WP_091314924.1.
- O2 + Pyridoxine 5'-phosphate -> Hydrogen peroxide + Pyridoxal 5'-phosphate in the cytosol. Pyridoxine 5'-phosphate oxidase (EC 1.4.3.5), encoded by WP_091313890.1.
- D-Alanine + Pyridoxal 5'-phosphate -> Pyridoxamine 5'-phosphate + Pyruvate in the cytosol. D-alanine transaminase, encoded by WP_091307491.1.
- H2O + O2 + Pyridoxamine 5'-phosphate -> Hydrogen peroxide + Ammonium + Pyridoxal 5'-phosphate in the cytosol. Pyridoxamine 5'-phosphate oxidase (EC 1.4.3.5), encoded by WP_091313890.1.
- L-Alanine + Pyridoxal 5'-phosphate -> Pyridoxamine 5'-phosphate + Pyruvate in the cytosol. Alanine transaminase, encoded by WP_091307491.1.
- ATP + Dehydroglycine + 1-deoxy-D-xylulose 5-phosphate + H+ + IscS with bound sulfur + Nicotinamide adenine dinucleotide phosphate - reduced -> 4-Methyl-5-(2-phosphoethyl)-thiazole + AMP + CO2 + 2 H2O + IscS sulfur acceptor protein + Nicotinamide adenine dinucleotide phosphate + Diphosphate in the cytosol. Thiazole phosphate synthesis, no gene assigned.
- 2-Methyl-4-amino-5-hydroxymethylpyrimidine diphosphate + 4-Methyl-5-(2-phosphoethyl)-thiazole + H+ -> Diphosphate + Thiamin monophosphate in the cytosol. Thiamine-phosphate diphosphorylase (EC 2.5.1.3), encoded by WP_091308000.1.
- ATP + Thiamin monophosphate -> ADP + Thiamine diphosphate in the cytosol. Thiamine-phosphate kinase (EC 2.7.4.16), encoded by WP_091311557.1.
- 2-Oxoglutarate + H+ + Thiamine diphosphate -> CO2 + Succinate semialdehyde-thiamin diphosphate anion in the cytosol. 2-oxoglutarate decarboxylase (EC 4.1.1.71), encoded by WP_091308926.1.
- Isochorismate + Succinate semialdehyde-thiamin diphosphate anion -> 2-Succinyl-6-hydroxy-2,4-cyclohexadiene-1-carboxylate + Pyruvate + Thiamine diphosphate in the cytosol. 2-succinyl-6-hydroxy-2,4-cyclohexadiene 1-carboxylate synthase, encoded by WP_091308926.1.
- 2-Succinyl-6-hydroxy-2,4-cyclohexadiene-1-carboxylate -> H2O + O-Succinylbenzoate in the cytosol. O-succinylbenzoate-CoA synthase (EC 4.2.1.113), encoded by WP_091308368.1.
- ATP + Coenzyme A + O-Succinylbenzoate -> AMP + Diphosphate + O-Succinylbenzoyl-CoA in the cytosol. O-succinylbenzoate-CoA ligase (EC 6.2.1.26), encoded by WP_091306600.1.
- O-Succinylbenzoyl-CoA -> Coenzyme A + 1,4-Dihydroxy-2-naphthoate in the cytosol. Naphthoate synthase (EC 4.1.3.36), encoded by WP_091308383.1.
- 1,4-Dihydroxy-2-naphthoate + All-trans-Octaprenyl diphosphate -> 2-Demethylmenaquinone 8 + CO2 + H+ + Diphosphate in the cytosol. 1,4-dihydroxy-2-naphthoate octaprenyltransferase, encoded by WP_091308377.1.
- 2-Demethylmenaquinone 8 + S-Adenosyl-L-methionine -> S-Adenosyl-L-homocysteine + H+ + Menaquinone 8 in the cytosol. S-adenosylmethione:2-demethylmenaquinone methyltransferase, encoded by WP_091314695.1.
- 1,4-Dihydroxy-2-naphthoate + H+ + All-trans-Octaprenyl diphosphate -> 2-Demethylmenaquinol 8 + CO2 + Diphosphate in the cytosol. 1,4-dihydroxy-2-naphthoate octaprenyltransferase (EC 2.5.1.74), encoded by WP_091308377.1.
- 2-Demethylmenaquinol 8 + S-Adenosyl-L-methionine -> S-Adenosyl-L-homocysteine + H+ + Menaquinol 8 in the cytosol. S-adenosylmethione:2-demthylmenaquinole methyltransferase (menaquinone 8) (EC 2.1.1.163), encoded by WP_091310118.1 or WP_091314695.1.
- L-Cysteine + IscS sulfur acceptor protein -> L-Alanine + IscS with bound sulfur in the cytosol. ISC Cysteine desulfuration, encoded by WP_091313954.1.
- [2Fe-1S] desulfurated iron-sulfur cluster + IscS with bound sulfur + IscU scaffold protein -> 4 H+ + IscS sulfur acceptor protein + IscU with bound [2Fe-2S] cluster in the cytosol. ISC [2Fe-2S] regeneration, encoded by WP_091313256.1 and WP_091313954.1.
- Flavin adenine dinucleotide reduced + 2 Fe2+ + 2 IscS with bound sulfur + IscU with bound [2Fe-2S] cluster -> Flavin adenine dinucleotide oxidized + 6 H+ + 2 IscS sulfur acceptor protein + IscU with two bound [2Fe-2S] clusters in the cytosol. ISC [2Fe-2S] Synthesis II, encoded by WP_091313256.1 and WP_091313954.1.
- Flavin adenine dinucleotide reduced + 2 H+ + IscU with two bound [2Fe-2S] clusters -> Flavin adenine dinucleotide oxidized + IscU with bound [4Fe-4S] cluster in the cytosol. ISC [4Fe-4S] Reduction, encoded by WP_091313256.1 and WP_091313954.1.
- 4 H+ + IscU with bound [4Fe-4S] cluster -> [4Fe-4S] iron-sulfur cluster + IscU scaffold protein in the cytosol. ISC [4Fe-4S] Transfer, encoded by WP_091313256.1 and WP_091313954.1.
- [4Fe-4S] iron-sulfur cluster + 2 S-Adenosyl-L-methionine + H+ + Nicotinamide adenine dinucleotide + Octanoate (protein bound) -> [2Fe-2S] iron-sulfur cluster + 2 5'-Deoxyadenosine + 2 Fe2+ + Lipoate (protein bound) + 2 L-Methionine + Nicotinamide adenine dinucleotide - reduced in the cytosol. Lipoate synthase, encoded by WP_091309295.1.
- [2Fe-2S] iron-sulfur cluster + S-Adenosyl-L-methionine + Dethiobiotin -> [2Fe-1S] desulfurated iron-sulfur cluster + Biotin + 5'-Deoxyadenosine + H+ + L-Methionine in the cytosol. Biotin synthase, encoded by WP_091315227.1.
- Dethiobiotin + 2 Sulfur <-> Biotin + Hydrogen sulfide in the cytosol. Biotin synthase (EC 2.8.1.6), no gene assigned.
- 5'-Deoxyadenosine + H2O -> 5'-deoxyribose + Adenine in the cytosol. 5'-deoxyadenosine nuclosidase, no gene assigned.
- Fe2+ + Protoporphyrin -> 2 H+ + Protoheme in the cytosol. Ferrochelatase (EC 4.99.1.1), encoded by WP_091313233.1.
- Fe2+ + Sirohydrochlorin -> 3 H+ + Siroheme in the cytosol. Sirohydrochlorin ferrochelatase (EC 4.99.1.4), encoded by WP_091310048.1 or WP_091310063.1.
- 4 H+ + IscU with bound [2Fe-2S] cluster -> [2Fe-2S] iron-sulfur cluster + IscU scaffold protein in the cytosol. ISC [2Fe-2S] Transfer, encoded by WP_091313256.1 and WP_091313954.1.
- ATP + L-Glutamate + TRNA (Glu) -> AMP + L-Glutamyl-tRNA(Glu) + Diphosphate in the cytosol. Glutamyl-tRNA synthetase (EC 6.1.1.24), encoded by WP_091311081.1.
- L-Glutamyl-tRNA(Glu) + H+ + Nicotinamide adenine dinucleotide phosphate - reduced -> L-Glutamate 1-semialdehyde + Nicotinamide adenine dinucleotide phosphate + TRNA (Glu) in the cytosol. Glutamyl-tRNA reductase (EC 1.2.1.70), encoded by WP_091313217.1.
- L-Glutamate 1-semialdehyde <-> 5-Amino-4-oxopentanoate in the cytosol. Glutamate-1-semialdehyde aminotransferase (EC 5.4.3.8), encoded by WP_091309486.1.
- 2 5-Amino-4-oxopentanoate -> H+ + 2 H2O + Porphobilinogen in the cytosol. Porphobilinogen synthase (EC 4.2.1.24), encoded by WP_091313195.1.
- H2O + 4 Porphobilinogen -> Hydroxymethylbilane + 4 Ammonium in the cytosol. Hydroxymethylbilane synthase (EC 4.3.1.8), encoded by WP_091313213.1.
- Hydroxymethylbilane -> H2O + Uroporphyrinogen III in the cytosol. Uroporphyrinogen-III synthase (EC 4.2.1.75), no gene assigned.
- 2 S-Adenosyl-L-methionine + Uroporphyrinogen III -> 2 S-Adenosyl-L-homocysteine + Dihydrosirohydrochlorin + H+ in the cytosol. Uroporphyrinogen methyltransferase (EC 2.1.1.107), encoded by WP_091310048.1 or WP_091310063.1.
- Dihydrosirohydrochlorin + Nicotinamide adenine dinucleotide -> H+ + Nicotinamide adenine dinucleotide - reduced + Sirohydrochlorin in the cytosol. Sirohydrochlorin dehydrogenase (NAD) (EC 1.3.1.76), encoded by WP_091310048.1 or WP_091310063.1.
- 4 H+ + Uroporphyrinogen III -> 4 CO2 + Coproporphyrinogen III in the cytosol. Uroporphyrinogen decarboxylase (uroporphyrinogen III) (EC 4.1.1.37), encoded by WP_091313206.1.
- Coproporphyrinogen III + 2 H+ + O2 -> 2 CO2 + 2 H2O + Protoporphyrinogen IX in the cytosol. Coproporphyrinogen oxidase (O2 required) (EC 1.3.3.3), encoded by WP_091313202.1 or WP_091315106.1.
- 1.5 O2 + Protoporphyrinogen IX -> 3 H2O + Protoporphyrin in the cytosol. Protoporphyrinogen oxidase (aerobic) (EC 1.3.3.4), encoded by WP_091308441.1 or WP_091313236.1.
- 2 S-Adenosyl-L-methionine + Coproporphyrinogen III -> 2 CO2 + 2 5'-Deoxyadenosine + 2 L-Methionine + Protoporphyrinogen IX in the cytosol. Oxygen Independent coproporphyrinogen-III oxidase (EC 1.3.99.22), encoded by WP_091312049.1.
- L-Glutamate + 2-Oxo-3-hydroxy-4-phosphobutanoate <-> 2-Oxoglutarate + O-Phospho-4-hydroxy-L-threonine in the cytosol. O-Phospho-4-hydroxy-L-threonine:2-oxoglutarate aminotransferase (EC 2.6.1.52), no gene assigned.
- 5-amino-1-(5-phospho-D-ribosyl)imidazole + H2O -> 4-Amino-2-methyl-5-phosphomethylpyrimidine + 2 Formate + 4 H+ in the cytosol. 4-amino-2-methyl-5-phosphomethylpyrimidine synthetase, encoded by WP_091308010.1.
- 4-Amino-2-methyl-5-phosphomethylpyrimidine + ATP -> 2-Methyl-4-amino-5-hydroxymethylpyrimidine diphosphate + ADP in the cytosol. Phosphomethylpyrimidine kinase (EC 2.7.4.7), encoded by WP_091308003.1.
- 5-amino-1-(5-phospho-D-ribosyl)imidazole + H2O + Nicotinamide adenine dinucleotide -> 4-Amino-2-methyl-5-phosphomethylpyrimidine + 2 Formate + 3 H+ + Nicotinamide adenine dinucleotide - reduced in the cytosol. 4-amino-2-methyl-5-phosphomethylpyrimidine synthetase, encoded by WP_091308010.1.
- L-Aspartate + H+ -> Beta-Alanine + CO2 in the cytosol. Aspartate 1-decarboxylase (EC 4.1.1.15), encoded by WP_091310472.1 or WP_091311424.1.
- Beta-Alanine + ATP + (R)-Pantoate -> AMP + H+ + (R)-Pantothenate + Diphosphate in the cytosol. Pantothenate synthase (EC 6.3.2.1), encoded by WP_091310468.1.
- ATP + (R)-Pantothenate -> D-4'-Phosphopantothenate + ADP + H+ in the cytosol. Pantothenate kinase (EC 2.7.1.33), encoded by WP_091315196.1 or WP_091315824.1.
- D-4'-Phosphopantothenate + CTP + L-Cysteine -> N-((R)-4-Phosphopantothenoyl)-L-cysteine + CMP + H+ + Diphosphate in the cytosol. Phosphopantothenate-cysteine ligase (EC 6.3.2.5), encoded by WP_091312566.1.
- N-((R)-4-Phosphopantothenoyl)-L-cysteine + H+ -> CO2 + Pantetheine 4'-phosphate in the cytosol. Phosphopantothenoylcysteine decarboxylase (EC 4.1.1.36), encoded by WP_091312566.1.
- ATP + H+ + Pantetheine 4'-phosphate -> Dephospho-CoA + Diphosphate in the cytosol. Pantetheine-phosphate adenylyltransferase (EC 2.7.7.3), encoded by WP_091314013.1.
- ATP + Dephospho-CoA -> ADP + Coenzyme A + H+ in the cytosol. Dephospho-CoA kinase (EC 2.7.1.24), encoded by WP_091312599.1.
- L-Cysteine + Dethiobiotin -> L-Alanine + Biotin + 2 H+ in the cytosol. Biotin synthase (ala-L producing), encoded by WP_091315227.1.
- S-Adenosyl-L-methionine + Dethiobiotin + Sulfur -> Biotin + 5'-Deoxyadenosine + H+ + L-Methionine in the cytosol. Biotin synthase (EC 2.8.1.6), encoded by WP_091315227.1.
- D-Ribulose 5-phosphate -> 3,4-dihydroxy-2-butanone 4-phosphate + Formate + H+ in the cytosol. 3,4-Dihydroxy-2-butanone-4-phosphate synthase (EC 4.1.99.12), encoded by WP_091307016.1.
- 4-(1-D-Ribitylamino)-5-aminouracil + 3,4-dihydroxy-2-butanone 4-phosphate -> 6,7-Dimethyl-8-(1-D-ribityl)lumazine + 2 H2O + Phosphate in the cytosol. Riboflavin synthase (EC 2.5.1.78), encoded by WP_091309256.1 or (WP_091309256.1 and WP_091310703.1).
- 2 6,7-Dimethyl-8-(1-D-ribityl)lumazine -> 4-(1-D-Ribitylamino)-5-aminouracil + Riboflavin in the cytosol. Riboflavin synthase (EC 2.5.1.9), encoded by WP_091309256.1 or (WP_091309256.1 and WP_091310703.1).
- ATP + Riboflavin -> ADP + FMN + H+ in the cytosol. Riboflavin kinase (EC 2.7.1.26), encoded by WP_091315219.1.
- ATP + FMN + H+ -> Flavin adenine dinucleotide oxidized + Diphosphate in the cytosol. FMN adenylyltransferase (EC 2.7.7.2), encoded by WP_091315219.1.
- FMN + H+ + Nicotinamide adenine dinucleotide - reduced -> Reduced FMN + Nicotinamide adenine dinucleotide in the cytosol. FMN reductase (EC 1.5.1.42), encoded by WP_091312823.1.
- FMN + H+ + Nicotinamide adenine dinucleotide phosphate - reduced -> Reduced FMN + Nicotinamide adenine dinucleotide phosphate in the cytosol. FMN reductase (EC 1.5.1.39), encoded by WP_091310056.1 and WP_091310060.1.
- D-Erythrose 4-phosphate + H2O + Nicotinamide adenine dinucleotide <-> 4-Phospho-D-erythronate + 2 H+ + Nicotinamide adenine dinucleotide - reduced in the cytosol. Erythrose 4-phosphate dehydrogenase (EC 1.2.1.72), encoded by WP_091309299.1 or WP_091313592.1.
- 4-Phospho-D-erythronate + Nicotinamide adenine dinucleotide <-> H+ + Nicotinamide adenine dinucleotide - reduced + 2-Oxo-3-hydroxy-4-phosphobutanoate in the cytosol. Erythronate 4-phosphate (4per) dehydrogenase (EC 1.1.1.290), encoded by WP_091310526.1.
- Flavin adenine dinucleotide oxidized + H+ + Nicotinamide adenine dinucleotide phosphate - reduced -> Flavin adenine dinucleotide reduced + Nicotinamide adenine dinucleotide phosphate in the cytosol. FAD reductase (EC 1.5.1.45), encoded by WP_091310056.1 and WP_091310060.1.
- ATP + GDP -> AMP + H+ + Guanosine 3',5'-bis(diphosphate) in the cytosol. GDP diphosphokinase (EC 2.7.6.5), encoded by WP_091307725.1.
- H2O + Guanosine 3',5'-bis(diphosphate) -> GDP + Diphosphate in the cytosol. Guanosine-3',5'-bis(diphosphate) 3'-diphosphatase (EC 3.1.7.2), encoded by WP_091308807.1.
- Oxidized glutathione + H+ + Nicotinamide adenine dinucleotide phosphate - reduced <-> 2 Reduced glutathione + Nicotinamide adenine dinucleotide phosphate in the cytosol. Glutathione oxidoreductase (EC 1.8.1.7), no gene assigned.
- GTP + H2O -> 2-Amino-4-hydroxy-6-(erythro-1,2,3-trihydroxypropyl)dihydropteridine triphosphate + Formate + H+ in the cytosol. GTP cyclohydrolase I (EC 3.5.4.16), encoded by WP_091308845.1.
- 2-Amino-4-hydroxy-6-(erythro-1,2,3-trihydroxypropyl)dihydropteridine triphosphate + H2O -> Dihydroneopterin monophosphate + H+ + Diphosphate in the cytosol. Dihydroneopterin triphosphate pyrophosphatase (EC 3.6.1.67), encoded by WP_091306458.1 or WP_091312079.1 or WP_091314155.1.
- Dihydroneopterin monophosphate + H2O -> Dihydroneopterin + Phosphate in the cytosol. Dihydroneopterin monophosphate dephosphorylase (EC 3.6.1.-), encoded by WP_091306458.1 or WP_091312079.1.
- Dihydroneopterin <-> 6-hydroxymethyl dihydropterin + Glycolaldehyde in the cytosol. Dihydroneopterin aldolase reversible (EC 4.1.2.25), encoded by WP_091306754.1 or WP_091311113.1.
- 6-hydroxymethyl dihydropterin + ATP -> 6-hydroxymethyl-dihydropterin pyrophosphate + AMP + H+ in the cytosol. 6-hydroxymethyl-dihydropterin pyrophosphokinase (EC 2.7.6.3), no gene assigned.
- GTP + 3 H2O -> 2,5-Diamino-6-(ribosylamino)-4-(3H)-pyrimidinone 5'-phosphate + Formate + 2 H+ + Diphosphate in the cytosol. GTP cyclohydrolase II (25drapp) (EC 3.5.4.25), encoded by WP_091307016.1.
- 2,5-Diamino-6-(ribosylamino)-4-(3H)-pyrimidinone 5'-phosphate + H+ + H2O -> 5-Amino-6-(5'-phosphoribosylamino)uracil + Ammonium in the cytosol. Diaminohydroxyphosphoribosylaminopryrimidine deaminase (25drapp) (EC 3.5.4.26), encoded by WP_091308447.1.
- 5-Amino-6-(5'-phosphoribosylamino)uracil + H+ + Nicotinamide adenine dinucleotide phosphate - reduced -> 5-Amino-6-(5'-phosphoribitylamino)uracil + Nicotinamide adenine dinucleotide phosphate in the cytosol. 5-amino-6-(5-phosphoribosylamino)uracil reductase (EC 1.1.1.193), encoded by WP_091308447.1.
- 5-Amino-6-(5'-phosphoribitylamino)uracil + H2O -> 4-(1-D-Ribitylamino)-5-aminouracil + Phosphate in the cytosol. Pyrimidine phosphatase (EC 3.1.3.-), no gene assigned.
- ATP + GTP -> AMP + Guanosine 3'-diphosphate 5'-triphosphate + H+ in the cytosol. GTP diphosphokinase (EC 2.7.6.5), encoded by WP_091307725.1.
- Guanosine 3'-diphosphate 5'-triphosphate + H2O -> GTP + Diphosphate in the cytosol. Guanosine 3'-diphosphate 5'-triphosphate 3'-diphosphatase (EC 3.1.7.2), encoded by WP_091308807.1.
- 4-Amino-5-hydroxymethyl-2-methylpyrimidine + ATP -> 4-Amino-2-methyl-5-phosphomethylpyrimidine + ADP + H+ in the cytosol. Hydroxymethylpyrimidine kinase (ATP) (EC 2.7.1.49), encoded by WP_091308003.1.
- Chorismate <-> Isochorismate in the cytosol. Isochorismate synthase (EC 5.4.4.2), encoded by WP_091315886.1.
- Isopentenyl diphosphate <-> Dimethylallyl diphosphate in the cytosol. Isopentenyl-diphosphate D-isomerase (EC 5.3.3.2), encoded by WP_091315812.1.
- Dimethylallyl diphosphate + Isopentenyl diphosphate -> Geranyl diphosphate + Diphosphate in the cytosol. Dimethylallyltranstransferase (EC 2.5.1.1), encoded by WP_091314641.1 or WP_091316075.1.
- Geranyl diphosphate + Isopentenyl diphosphate -> Farnesyl diphosphate + Diphosphate in the cytosol. Geranyltranstransferase (EC 2.5.1.10), encoded by WP_091314641.1 or WP_091316075.1.
- Farnesyl diphosphate + 5 Isopentenyl diphosphate -> All-trans-Octaprenyl diphosphate + 5 Diphosphate in the cytosol. Octaprenyl pyrophosphate synthase (EC 2.5.1.90), encoded by WP_091314641.1.
- Farnesyl diphosphate + 8 Isopentenyl diphosphate -> 8 Diphosphate + Undecaprenyl diphosphate in the cytosol. Undecaprenyl diphosphate synthase (EC 2.5.1, 2.5.1.31, 2.5.1.), encoded by WP_091314910.1.
- H+ + Octanoyl-ACP (n-C8:0ACP) -> Acyl carrier protein + Octanoate (protein bound) in the cytosol. Lipoyl(octanoyl) transferase, encoded by WP_091309427.1.
- 3-Methyl-2-oxobutanoate + H2O + 5,10-Methylenetetrahydrofolate -> 2-Dehydropantoate + 5,6,7,8-Tetrahydrofolate in the cytosol. 3-methyl-2-oxobutanoate hydroxymethyltransferase (EC 2.1.2.11), encoded by WP_091307044.1.
- 2-Dehydropantoate + H+ + Nicotinamide adenine dinucleotide phosphate - reduced -> Nicotinamide adenine dinucleotide phosphate + (R)-Pantoate in the cytosol. 2-dehydropantoate 2-reductase (EC 1.1.1.169), no gene assigned.
- H2O + Nicotinamide adenine dinucleotide -> AMP + 2 H+ + NMN in the cytosol. NAD diphosphatase (EC 3.6.1.9), encoded by WP_091312538.1.
- ATP + H+ + NMN -> Nicotinamide adenine dinucleotide + Diphosphate in the cytosol. Nicotinamide-nucleotide adenylyltransferase (EC 2.7.7.18), encoded by WP_091312495.1.
- ATP + Nicotinamide adenine dinucleotide -> ADP + H+ + Nicotinamide adenine dinucleotide phosphate in the cytosol. NAD kinase (EC 2.7.1.23), encoded by WP_091314916.1.
- ATP + Deamino-NAD+ + Ammonium -> AMP + H+ + Nicotinamide adenine dinucleotide + Diphosphate in the cytosol. NAD synthase (nh3) (EC 6.3.1.5), encoded by WP_091314679.1.
- H2O + NMN -> Phosphate + N Ribosylnicotinamide C11H15N2O5 in the extracellular space. Nmn hydrolysis (EC 3.1.3.5), encoded by WP_091310056.1.
- S-Adenosyl-L-methionine + Nicotinamide adenine dinucleotide phosphate - reduced + L-Tyrosine -> P-Cresol + 5'-Deoxyadenosine + Dehydroglycine + H+ + L-Methionine + Nicotinamide adenine dinucleotide phosphate in the cytosol. Tyrosine lyase (EC 4.1.99.19), encoded by WP_091307997.1.

Genes: WP_091306472.1, WP_091310852.1, WP_091312320.1, WP_091314137.1, WP_091307491.1, WP_091310118.1, WP_091314695.1, WP_091308010.1, WP_091308447.1, WP_091310472.1, WP_091311424.1, WP_091315227.1, WP_091313202.1, WP_091315106.1, WP_091312049.1, WP_091307016.1, WP_091310122.1, WP_091311976.1, WP_091315633.1, WP_091308377.1, WP_091306754.1, WP_091311113.1, WP_091314641.1, WP_091316075.1, WP_091306458.1, WP_091312079.1, WP_091314155.1, WP_091312599.1, WP_091314967.1, WP_091309299.1, WP_091313592.1, WP_091310056.1, WP_091310060.1, WP_091313233.1, WP_091315219.1, WP_091312823.1, WP_091309486.1, WP_091307725.1, WP_091308807.1, WP_091313217.1, WP_091311081.1, WP_091308845.1, WP_091313213.1, WP_091308003.1, WP_091313256.1, WP_091313954.1, WP_091315886.1, WP_091315812.1, WP_091309427.1, WP_091309295.1, WP_091307044.1, WP_091312538.1, WP_091314916.1, WP_091314679.1, WP_091312495.1, WP_091308383.1, WP_091308926.1, WP_091310468.1, WP_091313890.1, WP_091310706.1, WP_091314924.1, WP_091310526.1, WP_091315196.1, WP_091315824.1, WP_091313195.1, WP_091312566.1, WP_091308441.1, WP_091313236.1, WP_091314013.1, WP_091309256.1, WP_091310703.1, WP_091310048.1, WP_091310063.1, WP_091306600.1, WP_091308368.1, WP_091311557.1, WP_091308000.1, WP_091307997.1, WP_091314910.1, WP_091313206.1